Clusters of the STRING functional association network
Organism: Ligilactobacillus agilis
Each line gives the genes, then the name.

guaB, guaA, rbsK, AYP69_09100, prs, BEN83_07565, gmk, apt, guaC, AYP69_00880, BEN83_09775, purA, BEN83_09325, BEN83_08425, prs-2, BEN83_00930, rpiA, purE, purK, BEN83_02180, purC, purS, purQ, purL, purF, purM, purN, purH, purD, rbsK-2, BEN83_02300, GCA_001243975_01448, GCA_001243975_01449, GCA_001243975_01450, GCA_001243975_01451, BEN83_02455, lspA, BEN83_03630, pyrR, AYP69_03130, pyrB, pyrC, carA, carB, pyrD, pyrF, pyrE, glyA, BEN83_04160, thyA, fhs, xpt, BEN83_04780, BEN83_04790, BEN83_04840, folD, BEN83_05865 -> Mixed, incl. Ribonucleoside monophosphate metabolic process, and Pteridine-containing compound metabolic process
guaB, guaA, BEN83_07565, gmk, apt, guaC, BEN83_09775, purA, BEN83_09325, BEN83_08425, purE, purK, BEN83_02180, purC, purS, purQ, purL, purF, purM, purN, purH, purD, BEN83_02455, lspA, BEN83_03630, pyrR, AYP69_03130, pyrB, pyrC, carA, carB, pyrD, pyrF, pyrE, glyA, BEN83_04160, thyA, fhs, xpt, BEN83_04780, BEN83_04790, BEN83_04840, folD, BEN83_05865 -> Ribonucleoside monophosphate metabolic process, and Pteridine-containing compound metabolic process
guaB, guaA, BEN83_07565, gmk, apt, guaC, BEN83_09775, purA, BEN83_09325, BEN83_08425, purE, purK, BEN83_02180, purC, purS, purQ, purL, purF, purM, purN, purH, purD, lspA, BEN83_03630, pyrR, AYP69_03130, pyrB, pyrC, carA, carB, pyrD, pyrF, pyrE, glyA, BEN83_04160, thyA, fhs, folD, BEN83_05865 -> Ribonucleoside monophosphate metabolic process, and Pteridine-containing compound metabolic process
guaB, guaA, BEN83_07565, gmk, apt, guaC, BEN83_09775, purA, BEN83_08425, purE, purK, BEN83_02180, purC, purS, purQ, purL, purF, purM, purN, purH, purD, glyA, BEN83_04160, thyA, fhs, folD, BEN83_05865 -> Purine biosynthesis, and Pteridine-containing compound metabolic process
guaB, guaA, BEN83_07565, gmk, apt, guaC, BEN83_09775, purA, BEN83_08425, purE, purK, BEN83_02180, purC, purS, purQ, purL, purF, purM, purN, purH, purD -> Purine biosynthesis, and AMP salvage
BEN83_07565, purE, purK, purC, purS, purQ, purL, purF, purM, purN, purH, purD -> De novo IMP biosynthetic process
purC, purS, purQ, purL, purF, purM -> De novo IMP biosynthetic process
guaA, gmk, apt, guaC, BEN83_09775, purA, BEN83_02180 -> AMP metabolic process, and GMP metabolic process
glyA, BEN83_04160, thyA, fhs, folD, BEN83_05865 -> Pteridine-containing compound metabolic process
BEN83_09325, pyrR, AYP69_03130, pyrB, pyrC, carA, carB, pyrD, pyrF, pyrE -> De novo UMP biosynthetic process, and Xanthine/uracil permease
pyrB, pyrC, carA, carB, pyrF -> De novo UMP biosynthetic process
BEN83_02455, xpt, BEN83_04780, BEN83_04790, BEN83_04840 -> Ribonucleoside hydrolase-like, and Xanthine/uracil permease
rbsK, prs, prs-2, rpiA, rbsK-2 -> Ribokinase, and Ribose-phosphate pyrophosphokinase
rplC, rplW, rplB, rplV, rplP, rpmC, rplN, rplX, rplE, rplF, rplR, rpmD, rplO, rplM -> Large ribosomal subunit, and Ribosome
hisH, hisB, hisD, hisG, BEN83_08090, AYP69_10090, dapH, BEN83_01160, argC, argJ, argB, argD, BEN83_00020, thrB, BEN83_10045, BEN83_10040, asnB, argH, argG, proA, proB, BEN83_08655, BEN83_08660, serC, proC, GCA_001243975_01540, GCA_001243975_01541, GCA_001243975_01542, GCA_001243975_01543, GCA_001243975_01544, GCA_001243975_01545, GCA_001243975_01546, aroK, BEN83_02730, BEN83_02735, BEN83_02740, dapB, AYP69_02075, AYP69_02080, hisC, hisE, hisI, hisF, hisA, hisZ, BEN83_04480, lysA, BEN83_05315, asd, dapA, dapF, BEN83_05780, BEN83_05790 -> Cellular amino acid biosynthetic process, and DNA N-glycosylase activity
hisH, hisB, hisD, hisG, BEN83_08090, AYP69_10090, dapH, BEN83_01160, argC, argJ, argB, argD, BEN83_00020, thrB, BEN83_10045, BEN83_10040, asnB, argH, argG, proA, proB, BEN83_08655, BEN83_08660, serC, proC, dapB, AYP69_02075, AYP69_02080, hisC, hisE, hisI, hisF, hisA, hisZ, BEN83_04480, lysA, BEN83_05315, asd, dapA, dapF, BEN83_05780, BEN83_05790 -> Amino-acid biosynthesis, and Glycine, serine and threonine metabolism
BEN83_08090, AYP69_10090, dapH, BEN83_01160, argC, argJ, argB, argD, BEN83_00020, thrB, BEN83_10045, BEN83_10040, asnB, argH, argG, proA, proB, proC, dapB, AYP69_02075, lysA, BEN83_05315, asd, dapA, dapF, BEN83_05780, BEN83_05790 -> Alpha-amino acid biosynthetic process
AYP69_10090, dapH, thrB, BEN83_10045, BEN83_10040, dapB, AYP69_02075, lysA, asd, dapA, dapF, BEN83_05780, BEN83_05790 -> Lysine biosynthesis
dapH, dapB, lysA, dapA, dapF -> Lysine biosynthesis
rplC, rplW, rplB, rplV, rplP, rplN, rplE, rplR -> Mixed, incl. Large ribosomal subunit, and Nucleotide-binding alpha-beta plait domain superfamily
thrB, BEN83_10045, BEN83_10040, asd, BEN83_05780, BEN83_05790 -> Threonine biosynthetic process, and Pyridoxal-phosphate dependent enzyme
BEN83_08090, argC, argJ, argB, argD, BEN83_00020, argH, argG, proA, proB, proC -> Glutamine family amino acid biosynthetic process
argC, argJ, argB, argD, BEN83_00020 -> Arginine biosynthesis
hisH, hisB, hisD, hisG, hisC, hisE, hisI, hisF, hisA, hisZ -> Histidine biosynthesis
hisH, hisB, hisD, hisG, hisC -> Histidine metabolism
GCA_001243975_01540, GCA_001243975_01541, GCA_001243975_01542, GCA_001243975_01543, GCA_001243975_01544, GCA_001243975_01545, GCA_001243975_01546, aroK, BEN83_02730, BEN83_02735 -> Aromatic amino acid family metabolic process, and DNA glycosylase
GCA_001243975_01543, GCA_001243975_01544, GCA_001243975_01545, GCA_001243975_01546, aroK -> Aromatic amino acid family metabolic process
BEN83_06785, rnz, BEN83_06795, BEN83_06800, BEN83_06805, AYP69_05480, BEN83_05320, obgE -> Mixed, incl. Acyltransferase family, and tRNA 3-trailer cleavage
BEN83_01905, BEN83_01900, BEN83_01895, BEN83_01890, BEN83_01885, BEN83_01880, BEN83_01875, BEN83_01870, BEN83_01865, BEN83_01860, BEN83_01525, GCA_001243975_00139, BEN83_01520, BEN83_01445, BEN83_01440, BEN83_01435, BEN83_01395, BEN83_07320, BEN83_07290, BEN83_07285, BEN83_07135, BEN83_10555, BEN83_06240, mutS2, BEN83_06255, BEN83_06260, BEN83_06265, BEN83_06270, BEN83_06275, AYP69_07180, BEN83_04495, BEN83_04540, gpsB, BEN83_04605, recU, AYP69_04815, BEN83_05370, BEN83_05560, BEN83_05570, BEN83_05575, coaD, BEN83_05585, AYP69_02240, typA, BEN83_05610, BEN83_05615, def, BEN83_06975, BEN83_06980, BEN83_06985, GCA_001243975_02099, mecA, spxA, BEN83_07000 -> Mixed, incl. Establishment of competence for transformation, and Proteolysis
BEN83_01905, BEN83_01900, BEN83_01895, BEN83_01890, BEN83_01885, BEN83_01880, BEN83_01875, BEN83_01870, BEN83_01865, BEN83_01860, BEN83_01525, GCA_001243975_00139, BEN83_01520, BEN83_01445, BEN83_01440, BEN83_01435, BEN83_01395, BEN83_07320, BEN83_07290, BEN83_07285, BEN83_07135, BEN83_10555, AYP69_07180, BEN83_04495, BEN83_04540, gpsB, BEN83_04605, recU, AYP69_04815, BEN83_05370, BEN83_05560, BEN83_05570, BEN83_05575, coaD, BEN83_05585, AYP69_02240, typA, BEN83_05610, BEN83_05615, def, BEN83_06975, BEN83_06980, BEN83_06985, GCA_001243975_02099, mecA, spxA, BEN83_07000 -> Mixed, incl. Establishment of competence for transformation, and Metallopeptidase activity
BEN83_01905, BEN83_01900, BEN83_01895, BEN83_01890, BEN83_01880, BEN83_01875, BEN83_01870, BEN83_01865, BEN83_01860, BEN83_01525, GCA_001243975_00139, BEN83_01520, BEN83_07290, BEN83_07285, BEN83_10555, BEN83_05560, BEN83_05570, BEN83_05575, coaD, BEN83_05585, AYP69_02240, typA, BEN83_05610, BEN83_05615, def -> Mixed, incl. Establishment of competence for transformation, and Prokaryotic N-terminal methylation motif
BEN83_01880, BEN83_01875, BEN83_01870, BEN83_01865, BEN83_01860, BEN83_01525, GCA_001243975_00139, BEN83_01520, BEN83_07290, BEN83_07285, BEN83_10555, BEN83_05560, BEN83_05570 -> Establishment of competence for transformation, and Prokaryotic N-terminal methylation motif
BEN83_01880, BEN83_01875, BEN83_01870, BEN83_01865, BEN83_01860, BEN83_01525, GCA_001243975_00139, BEN83_01520 -> Prokaryotic N-terminal methylation motif, and Type II secretion system (T2SS), protein F
BEN83_07290, BEN83_07285, BEN83_10555, BEN83_05560, BEN83_05570 -> Mixed, incl. DNA replication initiation, and Guanine phosphoribosyltransferase activity
BEN83_05575, coaD, BEN83_05585, AYP69_02240, typA, BEN83_05610, BEN83_05615, def -> Mixed, incl. Peptide deformylase, and Inositol phosphate metabolism
BEN83_01885, BEN83_01395, BEN83_07320, BEN83_07135, AYP69_07180, BEN83_04495, BEN83_04540, gpsB, BEN83_04605, recU, AYP69_04815, BEN83_05370, BEN83_06975, BEN83_06980, BEN83_06985, GCA_001243975_02099, mecA, spxA, BEN83_07000 -> Mixed, incl. Lipoteichoic acid synthase-like, and UspA
BEN83_01885, BEN83_01395, BEN83_07320, BEN83_07135, AYP69_07180, BEN83_04495, BEN83_04540, gpsB, BEN83_04605, recU, AYP69_04815, BEN83_05370 -> Mixed, incl. Lipoteichoic acid synthase-like, and UspA
BEN83_01885, BEN83_01395, BEN83_07320, BEN83_07135, BEN83_04495 -> Lipoteichoic acid synthase-like, and DNA alkylation
gpsB, BEN83_04605, recU, AYP69_04815, BEN83_05370 -> Mixed, incl. DivIVA domain, and Restriction endonuclease type II-like
BEN83_06975, BEN83_06980, BEN83_06985, GCA_001243975_02099, mecA, spxA -> Mixed, incl. Thioredoxin-like superfamily, and Negative regulation of sporulation
